Pyruvate metabolism in Monosiga brevicollis MX1
Subsystem of Path2Models BMID000000140887, a genome-scale metabolic model of Monosiga brevicollis MX1. It holds 34 reactions and 34 genes.
The model assigns no subsystems; reactions are grouped by the KEGG pathway of their KEGG reaction, so a group may be only a fragment of its pathway. Arrows are two-way because the pipeline did not curate directions.

1. Succinate:ubiquinone oxidoreductase (MNXR35686_i), EC 1.3.5.1
   succinate(2-) + Ubiquinone ⇌ Ubiquinol + fumarate(2-)  (intracellular)
   Genes: MONBRDRAFT_32293 or MONBRDRAFT_33413 or MONBRDRAFT_33571 or MONBRDRAFT_36951

2. (S)-malate hydro-lyase (fumarate-forming) (MNXR2338_i), EC 4.2.1.2
   H2O + fumarate(2-) ⇌ (S)-malate  (intracellular)
   Genes: MONBRDRAFT_37063 or MONBRDRAFT_9875

3. (S)-malate:NAD+ oxidoreductase (MNXR3464_i), EC 1.1.1.299, 1.1.1.37, 1.1.1.38
   H(+) + NADH(2-) + oxaloacetate ⇌ NAD(+) + (S)-malate  (intracellular)
   Genes: MONBRDRAFT_15806 or MONBRDRAFT_38523

4. (S)-Malate:NADP+ oxidoreductase(oxaloacetate-decarboxylating) (MNXR3471_i), EC 1.1.1.38, 1.1.1.39, 1.1.1.40, 4.1.1.3
   CO(2) + pyruvate + NADPH ⇌ NADP(+) + (S)-malate  (intracellular)
   Genes: MONBRDRAFT_33221

5. (S)-malate:NAD+ oxidoreductase (decarboxylating) (MNXR3470_i), EC 1.1.1.38, 1.1.1.39, 1.1.1.40, 4.1.1.3
   NAD(+) + (S)-malate ⇌ NADH(2-) + CO(2) + pyruvate  (intracellular)
   Genes: MONBRDRAFT_33221

6. pyruvate:thiamin diphosphate acetaldehydetransferase (decarboxylating) (MNXR59103_i), EC 1.2.4.1, 2.2.1.6, 4.1.1.1
   H(+) + H(+) + pyruvate + Thiamine diphosphate ⇌ CO(2) + 2-Hydroxyethyl-ThPP  (intracellular)
   Genes: MONBRDRAFT_12039 or MONBRDRAFT_37222 or MONBRDRAFT_38992

7. R03270 (MNXR59470_i), EC 1.2.4.1
   H(+) + [Dihydrolipoyllysine-residue acetyltransferase] S-acetyldihydrolipoyllysine + Thiamine diphosphate ⇌ 2-Hydroxyethyl-ThPP + Enzyme N6-(lipoyl)lysine  (intracellular)
   Genes: MONBRDRAFT_12039 or MONBRDRAFT_37222 or MONBRDRAFT_38992

8. enzyme N6-(dihydrolipoyl)lysine:NAD+ oxidoreductase (MNXR60456_i), EC 1.8.1.4
   H(+) + NADH(2-) + Enzyme N6-(lipoyl)lysine ⇌ dihydrolipoylprotein + NAD(+)  (intracellular)
   Genes: MONBRDRAFT_38992 or MONBRDRAFT_21129 or MONBRDRAFT_39301 or MONBRDRAFT_12373 or MONBRDRAFT_22737 or MONBRDRAFT_38974 or MONBRDRAFT_12039 or MONBRDRAFT_37222

9. acetyl-CoA:enzyme N6-(dihydrolipoyl)lysine S-acetyltransferase (MNXR15075_i), EC 2.3.1.12
   dihydrolipoylprotein + acetyl-CoA(4-) ⇌ CoA + [Dihydrolipoyllysine-residue acetyltransferase] S-acetyldihydrolipoyllysine  (intracellular)
   Genes: MONBRDRAFT_37222 or MONBRDRAFT_12039 or MONBRDRAFT_38992

10. Acetaldehyde:NAD+ oxidoreductase (MNXR657_i), EC 1.17.1.4, 1.2.1.18, 1.2.1.19, 1.2.1.21, 1.2.1.22, 1.2.1.24, 1.2.1.28, 1.2.1.3, 1.2.1.31, 1.2.1.32, 1.2.1.36, 1.2.1.39, 1.2.1.41, 1.2.1.46, 1.2.1.47, 1.2.1.48, 1.2.1.5, 1.2.1.69, 1.2.1.8, 1.5.1.12
   H2O + acetaldehyde + NAD(+) ⇌ 2 H(+) + NADH(2-) + acetate  (intracellular)
   Genes: MONBRDRAFT_37970

11. ATP:acetate adenylyltransferase (MNXR56306_i), EC 6.2.1.1
   H(+) + acetate + ATP ⇌ diphosphate(3-) + acetyl AMP  (intracellular)
   Genes: MONBRDRAFT_13263 or MONBRDRAFT_20111

12. acetyl adenylate:CoA acetyltransferase (MNXR56276_i), EC 6.2.1.1
   H(+) + AMP + acetyl-CoA(4-) ⇌ CoA + acetyl AMP  (intracellular)
   Genes: MONBRDRAFT_13263 or MONBRDRAFT_20111

13. Acetaldehyde:NADP+ oxidoreductase (MNXR658_i), EC 1.2.1.3, 1.2.1.4, 1.2.1.5
   H2O + NADP(+) + acetaldehyde ⇌ 2 H(+) + acetate + NADPH  (intracellular)
   Genes: MONBRDRAFT_37970

14. Acetate:CoA ligase (ADP-forming) (MNXR9724_i), EC 6.2.1.13
   CoA + acetate + ATP ⇌ acetyl-CoA(4-) + ADP + phosphate  (intracellular)
   Genes: MONBRDRAFT_13263 or MONBRDRAFT_20111

15. Acetyl-CoA:acetyl-CoA C-acetyltransferase (MNXR341_i), EC 2.3.1.16, 2.3.1.9
   CoA + acetoacetyl-CoA(4-) ⇌ 2 acetyl-CoA(4-)  (intracellular)
   Genes: MONBRDRAFT_32674

16. acetyl-CoA:2-oxoglutarate C-acetyltransferase (thioester-hydrolysing, carboxymethyl forming) (MNXR2925_i), EC 2.3.3.14, 4.1.3.21
   H2O + 2-oxoglutarate + acetyl-CoA(4-) ⇌ H(+) + (2R)-homocitrate + CoA  (intracellular)
   Genes: MONBRDRAFT_34312

17. Acetyl-CoA:carbon-dioxide ligase (ADP-forming) (MNXR358_i), EC 6.4.1.2
   H(+) + malonyl-CoA(5-) + ADP + phosphate ⇌ acetyl-CoA(4-) + ATP + bicarbonate  (intracellular)
   Genes: MONBRDRAFT_10823

18. Pyruvate:carbon-dioxide ligase (ADP-forming) (MNXR4112_i), EC 6.4.1.1
   pyruvate + ATP + bicarbonate ⇌ H(+) + oxaloacetate + ADP + phosphate  (intracellular)
   Genes: MONBRDRAFT_10371

19. ATP:oxaloacetate carboxy-lyase (transphosphorylating;phosphoenolpyruvate-forming) (MNXR4383_i), EC 4.1.1.49
   CO(2) + ADP + phosphoenolpyruvate ⇌ ATP + oxaloacetate  (intracellular)
   Genes: MONBRDRAFT_18344

20. (S)-Lactate:oxaloacetate oxidoreductase (MNXR6946_i), EC 1.1.99.7
   pyruvate + (S)-malate ⇌ (S)-lactate + oxaloacetate  (intracellular)
   Genes: MONBRDRAFT_32392

21. (S)-Lactate:NAD+ oxidoreductase (MNXR3215_i), EC 1.1.1.27
   H(+) + NADH(2-) + pyruvate ⇌ (S)-lactate + NAD(+)  (intracellular)
   Genes: MONBRDRAFT_32392

22. (S)-Lactate:ferricytochrome-c 2-oxidoreductase (MNXR3190_i), EC 1.1.2.3
   2 H(+) + pyruvate + 2 ferrocytochrome c ⇌ (S)-lactate + 2 ferricytochrome c  (intracellular)
   Genes: MONBRDRAFT_32392

23. (R)-Lactate:ferricytochrome-c 2-oxidoreductase (MNXR1397_i), EC 1.1.2.4
   2 H(+) + pyruvate + 2 ferrocytochrome c ⇌ 2 ferricytochrome c + (R)-lactate  (intracellular)
   Genes: MONBRDRAFT_15213

24. (R)-S-Lactoylglutathione hydrolase (MNXR2772_i), EC 3.1.2.6
   H(+) + (R)-lactate + glutathione ⇌ (R)-S-lactoylglutathionate(1-) + H2O  (intracellular)
   Genes: MONBRDRAFT_26400

25. (R)-S-Lactoylglutathione methylglyoxal-lyase (isomerizing) (MNXR3231_i), EC 4.4.1.5
   methylglyoxal + glutathione ⇌ (R)-S-lactoylglutathionate(1-)  (intracellular)
   Genes: MONBRDRAFT_11616

26. phosphate:oxaloacetate carboxy-lyase (adding phosphate;phosphoenolpyruvate-forming) (MNXR4381_i), EC 4.1.1.31
   H(+) + oxaloacetate + phosphate ⇌ CO(2) + H2O + phosphoenolpyruvate  (intracellular)
   Genes: MONBRDRAFT_18344

27. pyruvate:ferredoxin 2-oxidoreductase (CoA-acetylating) (MNXR56605_i), EC 1.2.7.-, 1.2.7.1
   H(+) + CO(2) + reduced ferredoxin + acetyl-CoA(4-) ⇌ CoA + oxidized ferredoxin + pyruvate  (intracellular)
   Genes: MONBRDRAFT_12039 or MONBRDRAFT_37222 or MONBRDRAFT_38992

28. ATP:pyruvate 2-O-phosphotransferase (MNXR4545_i), EC 2.7.1.40
   pyruvate + ATP ⇌ H(+) + ADP + phosphoenolpyruvate  (intracellular)
   Genes: MONBRDRAFT_14293 or MONBRDRAFT_11267 or MONBRDRAFT_15435 or MONBRDRAFT_19073 or MONBRDRAFT_38924

29. NTP:pyruvate O2-phosphotransferase (MNXR15015_i), EC 2.7.1.40
   pyruvate + ribonucleoside triphosphate ⇌ ribonucleoside diphosphate + phosphoenolpyruvate  (intracellular)
   Genes: MONBRDRAFT_14293

30. GTP:oxaloacetate carboxy-lyase (adding GTP;phosphoenolpyruvate-forming) (MNXR55831_i), EC 4.1.1.32
   H(+) + oxaloacetate + GTP ⇌ CO(2) + GDP(2-) + phosphoenolpyruvate  (intracellular)
   Genes: MONBRDRAFT_18344

31. ITP:oxaloacetate carboxy-lyase (adding ITP; phosphoenolpyruvate-forming) (MNXR57656_i), EC 4.1.1.32, 4.1.1.49
   H(+) + CO(2) + phosphoenolpyruvate + IDP ⇌ ITP(3-) + oxaloacetate  (intracellular)
   Genes: MONBRDRAFT_18344

32. oxaloacetate carboxy-lyase (pyruvate-forming) (MNXR3932_i), EC 1.1.1.38, 1.1.1.40, 4.1.1.-, 4.1.1.3
   H(+) + oxaloacetate ⇌ CO(2) + pyruvate  (intracellular)
   Genes: MONBRDRAFT_10371

33. Acetyl-CoA:formate C-acetyltransferase (MNXR4175_i), EC 1.97.1.4, 2.3.1.54
   CoA + pyruvate ⇌ acetyl-CoA(4-) + formate  (intracellular)
   Genes: MONBRDRAFT_12039 or MONBRDRAFT_37222 or MONBRDRAFT_38992

34. ATP:pyruvate,water phosphotransferase (MNXR4414_i), EC 2.7.9.2
   H2O + pyruvate + ATP ⇌ 2 H(+) + AMP + phosphoenolpyruvate + phosphate  (intracellular)
   Genes: MONBRDRAFT_14293